One subsystem of Gut microbiome atlas model msp_0239, a genome-scale metabolic model of Sutterellaceae bacterium 4NBBH2 (metagenomic species pangenome msp_0239): 3 reactions.
The model file names no subsystems; reactions are grouped by the subsystem or pathway that their identifiers have in BiGG, VMH, KEGG or MetaCyc, so a group may be only a fragment of its pathway.

1. rxn07804, EC 1.-.-.-
   2 NADPH + 2 H+ + Trinitrotoluene → H2O + 2 NADP + 4-Hydroxylamino-2,6-dinitrotoluene  (cytosol)

2. rxn07807, EC 1.-.-.-
   2 NADH + 2 H+ + Trinitrotoluene → H2O + 2 NAD + 4-Hydroxylamino-2,6-dinitrotoluene  (cytosol)

3. rxn07832, EC 1.-.-.-
   2 NADH + 2 H+ + Trinitrotoluene ⇌ H2O + 2 NAD + 2-Hydroxylamino-4,6-dinitrotoluene  (cytosol)

Subsystem: Nitrotoluene degradation